Gluconeogenesis in Yimella cx-51

Genome GCF_017654605.1 (Actinomycetota); 3 of 6 orthologous groups present.

- PpsA, Phosphoenolpyruvate synthase/pyruvate phosphate dikinase (COG0574; EC 2.7.9.1;EC 2.7.9.2): J5M86_RS11860 (WP_188059232.1, 791 aa)
  pyruvate + phosphate + ATP = phosphoenolpyruvate + AMP + diphosphate + H(+); pyruvate + ATP + H2O = phosphoenolpyruvate + AMP + phosphate + 2 H(+)
- PckG, Phosphoenolpyruvate carboxykinase, GTP-dependent (COG1274; EC 4.1.1.32): J5M86_RS00780 (WP_188061675.1, 615 aa)
  oxaloacetate + GTP = phosphoenolpyruvate + GDP + CO2
- SuhB, Archaeal fructose-1,6-bisphosphatase (COG0483; EC 3.1.3.11): J5M86_RS02465 (WP_188059669.1, 262 aa), J5M86_RS08640 (WP_188061020.1, 273 aa), J5M86_RS10745 (WP_188059433.1, 259 aa)
  beta-D-fructose 1,6-bisphosphate + H2O = beta-D-fructose 6-phosphate + phosphate
Not found in this genome: PckA (COG1866), Fbp (COG0158), FbpC (COG3855)
